Transport, Outer Membrane in Streptomyces leeuwenhoekii C34 DSM 42122 NRRL B 24963
Subsystem of EMBL GEMs Streptomyces leeuwenhoekii C34 DSM 42122 NRRL B 24963, a genome-scale metabolic model of Streptomyces leeuwenhoekii C34 DSM 42122 NRRL B 24963. It holds 17 reactions and 2 genes.
The model file names no subsystems; reactions are grouped by the subsystem or pathway that their identifiers have in BiGG, VMH, KEGG or MetaCyc, so a group may be only a fragment of its pathway.

reaction | equation | compartment | EC | gene rule | PMID
3_4DHBZt2: 3,4DHBZt2 | 3,4-Dihydroxybenzoate [extracellular space] ⇌ 3,4-Dihydroxybenzoate [periplasm] | several | - | - | -
4HBALDtex: 4-hydroxybenzaldehyde transport via diffusion (extracellular to periplasm) | 4-Hydroxybenzaldehyde [extracellular space] ⇌ 4-Hydroxybenzaldehyde [periplasm] | several | - | WP_029384914.1 | -
4HBZtex: 4-Hydroxybenzoate transport (extracellular) | 4-Hydroxybenzoate [extracellular space] ⇌ 4-Hydroxybenzoate [periplasm] | several | - | WP_029384914.1 | -
ASO4tex: Arsenate transporter (extracellular to periplasm) | Arsenate [extracellular space] ⇌ Arsenate [periplasm] | several | - | WP_029384914.1 | -
BZALtex: Benzaldehyde transport via diffusion (Extra-organism to periplasm) | Benzaldehyde [periplasm] ⇌ Benzaldehyde [extracellular space] | several | - | WP_029384914.1 | -
BZtex: Benzoate transport via diffusion (extracellular to periplasm) | Benzoate [extracellular space] ⇌ Benzoate [periplasm] | several | - | WP_029384914.1 | -
DADNtex: Deoxyadenosine transport via diffusion (extracellular to periplasm) | Deoxyadenosine [extracellular space] ⇌ Deoxyadenosine [periplasm] | several | - | - | -
DCYTtex: Deoxycytidine transport via diffusion (extracellular to periplasm) | Deoxycytidine [extracellular space] ⇌ Deoxycytidine [periplasm] | several | - | - | -
GUAtex: Guanine transport via diffusion (extracellular to periplasm) | Guanine [extracellular space] ⇌ Guanine [periplasm] | several | - | WP_029384914.1 | -
HPAtex: 4-hydroxyphenylacetate transport via diffusion (extracellular to periplasm) | 4-Hydroxyphenylacetate [extracellular space] ⇌ 4-Hydroxyphenylacetate [periplasm] | several | - | WP_029381608.1 | -
INStex: Inosine transport via diffusion (extracellular to periplasm) | Inosine [extracellular space] ⇌ Inosine [periplasm] | several | - | - | -
OXFOtex: Oxalate:Formate antiporter (extracellular to periplasm) | Oxalate [extracellular space] ⇌ Oxalate [periplasm] | several | - | WP_029384914.1 | -
PHEMEtiex: Protoheme transport irreversible out via diffusion (periplasm to extracellular) | Protoheme [periplasm] → Protoheme [extracellular space] | several | - | - | -
TOLtex: Toluene  outer membrane porin transport | Toluene [extracellular space] ⇌ Toluene [periplasm] | several | - | WP_029384914.1 | -
TTDCEAtexi: Tetradecenoate transport via facilitated irreversible diffusion (extracellular to periplasm) | Tetradecenoate (n-C14:1) [extracellular space] → Tetradecenoate (n-C14:1) [periplasm] | several | - | - | -
URItex: Uridine transport via diffusion (extracellular to periplasm) | Uridine [extracellular space] ⇌ Uridine [periplasm] | several | - | - | -
VANLTtex: Vanillate transport via diffusion  extracellular to periplasm | Vanillate [extracellular space] ⇌ Vanillate [periplasm] | several | - | - | -

Genes: WP_029384914.1, WP_029381608.1